Pathway: Riboflavin metabolism - Bos javanicus (banteng)
KEGG pathway bjv00740
Organism: Bos javanicus (banteng) (Eukaryotes > Animals > Mammals > Artiodactyla)
Derived from the reference map by orthology, which does not show that the pathway is active here.
Only part of this genome's gene assignments is listed here.
Class: Metabolism > Metabolism of cofactors and vitamins

Reactions
FMN => FAD. ATP + FMN <=> Diphosphate + FAD (R00161, EC 2.7.7.2). Catalysed by FAD synthetase: FLAD1 (133239971).
FMN => Riboflavin. FMN + H2O <=> Riboflavin + Orthophosphate (R00548, EC 3.1.3.2). Catalysed by tartrate-resistant acid phosphatase type 5: ACP5 (133250721).
FAD => FMN. FAD + H2O <=> AMP + FMN (R00160, EC 3.6.1.9). Catalysed by ectonucleotide pyrophosphatase/phosphodiesterase family member 1/3: ENPP3 (133254025), ENPP1 (133254026).
